Organism: Jannaschia helgolandensis. Proteins placed by automatic annotation (unreviewed entries).

Member: dTDP-4-dehydrorhamnose 3,5-epimerase (EC 5.1.3.13). Genes: SAMN04488526_0357 (A0A1H7GAD7)
  dTDP-4-dehydro-6-deoxy-alpha-D-glucose = dTDP-4-dehydro-beta-L-rhamnose [RHEA:16969]
Member: dTDP-4-dehydrorhamnose reductase (EC 1.1.1.133). Genes: SAMN04488526_0355 (A0A1H7GAE5)
  dTDP-beta-L-rhamnose + NADP(+) = dTDP-4-dehydro-beta-L-rhamnose + NADPH + H(+) [RHEA:21796]

Pathway: dTDP-L-rhamnose biosynthesis (carbohydrate biosynthesis) in Jannaschia helgolandensis.
